MapMan bin: RNA processing > organelle machinery > RNA modification > C-to-U RNA editing > PPR-type RNA editing factor activities > RNA editing factor (OTP84)
Species: Citrus clementina
Database: MapMan bin assignment (PLAZA 5.0)
Identifier: 16.11.3.3.4.49
Parent bin: RNA processing > organelle machinery > RNA modification > C-to-U RNA editing > PPR-type RNA editing factor activities

Genes assigned to this bin (1):
- LOC18051470 (pentatricopeptide repeat-containing protein At3g57430, chloroplastic)
